Pathway: Cysteine and methionine metabolism - Rickettsia monacensis
KEGG pathway rmc00270
Organism: Rickettsia monacensis (Prokaryotes > Bacteria > Alphaproteobacteria > Rickettsia)
The steps and any description are KEGG's general ones. This genome's genes are matched to them by orthology.
Class: Metabolism > Amino acid metabolism

Cysteine and methionine are sulfur-containing amino acids. Cysteine is synthesized from serine through different pathways in different organism groups. In bacteria and plants, cysteine is converted from serine (via acetylserine) by transfer of hydrogen sulfide. In animals, methionine-derived homocysteine is used as sulfur source and its condensation product with serine (cystathionine) is converted to cysteine. Cysteine is metabolized to pyruvate in multiple routes. Methionine is an essential amino acid, which animals cannot synthesize. In bacteria and plants, methionine is synthesized from aspartate. S-Adenosylmethionine (SAM), synthesized from methionine and ATP, is a methyl group donor in many important transfer reactions including DNA methylation for regulation of gene expression. SAM may also be used to regenerate methionine in the methionine salvage pathway.

Reactions:
5'-Methylthioadenosine => S-Methyl-5-thio-D-ribose 1-phosphate. 5'-Methylthioadenosine + Orthophosphate <=> Adenine + S-Methyl-5-thio-D-ribose 1-phosphate (R01402, EC 2.4.2.28). Catalysed by purine-nucleoside/S-methyl-5'-thioadenosine phosphorylase / adenosine deaminase: yfiH (RMONA_06750).
L-Aspartate => 4-Phospho-L-aspartate. ATP + L-Aspartate <=> ADP + 4-Phospho-L-aspartate (R00480, EC 2.7.2.4). Catalysed by aspartate kinase: lysC (RMONA_03110).
4-Phospho-L-aspartate => L-Aspartate 4-semialdehyde. L-Aspartate 4-semialdehyde + Orthophosphate + NADP+ <=> 4-Phospho-L-aspartate + NADPH + H+ (R02291, EC 1.2.1.11). Catalysed by aspartate-semialdehyde dehydrogenase: asd2 (RMONA_04805).
2-Oxobutanoate <=> (S)-2-Aminobutanoate. (S)-2-Aminobutanoate + 2-Oxoglutarate <=> 2-Oxobutanoate + L-Glutamate (R10991, EC 2.6.1.42). Catalysed by branched-chain amino acid aminotransferase: ilvE (RMONA_05175).
3-Sulfino-L-alanine => 3-Sulfinylpyruvate. 3-Sulfino-L-alanine + 2-Oxoglutarate <=> 3-Sulfinylpyruvate + L-Glutamate (R02619, EC 2.6.1.1). Catalysed by aspartate aminotransferase: RMONA_02290.
L-Cysteine <=> Mercaptopyruvate. L-Cysteine + 2-Oxoglutarate <=> Mercaptopyruvate + Glutamate (R00896, EC 2.6.1.1). Catalysed by aspartate aminotransferase: RMONA_02290.
L-Cysteate <=> 3-Sulfopyruvate. L-Cysteate + 2-Oxoglutarate <=> 3-Sulfopyruvate + L-Glutamate (R02433, EC 2.6.1.1). Catalysed by aspartate aminotransferase: RMONA_02290.
(2R)-3-Sulfolactate <=> 3-Sulfopyruvate. (2R)-3-Sulfolactate + NAD+ <=> 3-Sulfopyruvate + NADH + H+ (R07136, EC 1.1.1.37). Catalysed by malate dehydrogenase: mdh (RMONA_05880).
